Organism: Vanilla planifolia
Source: MapMan bin assignment (PLAZA 5.0)

Genes assigned to this bin (98):
HPP92_000334, HPP92_000498, HPP92_000499, HPP92_000951, HPP92_001205, HPP92_001736, HPP92_002252, HPP92_002365, HPP92_002929, HPP92_002941, HPP92_003129, HPP92_003505, HPP92_003949, HPP92_004654, HPP92_004911, HPP92_005134, HPP92_005611, HPP92_005623, HPP92_006024, HPP92_007353, HPP92_007354, HPP92_007454, HPP92_008600, HPP92_008825, HPP92_008826,
HPP92_008909, HPP92_008914, HPP92_008985, HPP92_009000, HPP92_009263, HPP92_009282, HPP92_009976, HPP92_011022, HPP92_011097, HPP92_011112, HPP92_011247, HPP92_011442, HPP92_011762, HPP92_011941, HPP92_011960, HPP92_012559, HPP92_012560, HPP92_013040, HPP92_013041, HPP92_013603, HPP92_013815, HPP92_014056, HPP92_014361, HPP92_014363, HPP92_014556,
HPP92_014721, HPP92_014757, HPP92_014969, HPP92_014995, HPP92_015069, HPP92_015451, HPP92_016126, HPP92_016798, HPP92_016826, HPP92_017114, HPP92_018010, HPP92_018011, HPP92_019030, HPP92_019031, HPP92_019384, HPP92_019673, HPP92_019767, HPP92_019768, HPP92_020248, HPP92_020403, HPP92_020635, HPP92_020709, HPP92_020740, HPP92_020847, HPP92_021049,
HPP92_021141, HPP92_021665, HPP92_022091, HPP92_022770, HPP92_022886, HPP92_022887, HPP92_023841, HPP92_023842, HPP92_023876, HPP92_023877, HPP92_023995, HPP92_024103, HPP92_024130, HPP92_024274, HPP92_026676, HPP92_026677, HPP92_027386, HPP92_027419, HPP92_027592, HPP92_027664, HPP92_027979, HPP92_028090, HPP92_028193

MapMan bin: RNA biosynthesis > transcriptional regulation > transcription factor (NAC)
Identifier: 15.5.17
Parent bin: RNA biosynthesis > transcriptional regulation
